DTTP biosynthesis in Perca flavescens

Class: Pyrimidine metabolism. Proteins placed by automatic annotation (unreviewed entries).

Member: thymidylate synthase (EC 2.1.1.45). Genes: EPR50_G00225590 (A0A484C8U6)
  dUMP + (6R)-5,10-methylene-5,6,7,8-tetrahydrofolate = 7,8-dihydrofolate + dTMP [RHEA:12104]
